1,2-propanediol degradation in Paracoccus gahaiensis

Class: Polyol metabolism. Proteins placed by automatic annotation (unreviewed entries).

Member: acetate kinase (EC 2.7.2.1). Genes: ackA (FA743_04805, A0A4U0RWW1)
  acetate + ATP = acetyl phosphate + ADP [RHEA:11352]
